A KEGG organism pathway
Organism: Williamsoniiplasma somnilux (Prokaryotes > Bacteria > Mycoplasmatota > Williamsoniiplasma)
Derived from the reference map by orthology, which does not show that the pathway is active here.

Reaction sequence 1 (genes listed for only part of it)
1) L-Methionine => S-Adenosyl-L-methionine. Orthophosphate + Diphosphate + S-Adenosyl-L-methionine <=> ATP + L-Methionine + H2O (R00177, EC 2.5.1.6). Catalysed by S-adenosylmethionine synthetase: metK (ESOMN_v1c02360).
2) S-Adenosyl-L-methionine => S-Adenosyl-L-homocysteine. S-Adenosyl-L-methionine + DNA cytosine <=> S-Adenosyl-L-homocysteine + 5-Methylcytosine in DNA (R04858, EC 2.1.1.37). Catalysed by DNA (cytosine-5)-methyltransferase 1: dcm (ESOMN_v1c03360).
3) S-Adenosyl-L-homocysteine => L-Homocysteine. Reaction R00192. No gene is listed for this step.
4) L-Serine + L-Homocysteine => L-Cystathionine. Reaction R01290. No gene is listed for this step.

Further reactions
  5'-Methylthioadenosine => 5-Methylthio-D-ribose. 5'-Methylthioadenosine + H2O <=> Adenine + 5-Methylthio-D-ribose (R01401, EC 3.2.2.9). Catalysed by adenosylhomocysteine nucleosidase: mtn (ESOMN_v1c03320).
  L-Cystathionine => L-Homocysteine. L-Cystathionine + H2O <=> L-Homocysteine + Ammonia + Pyruvate (R01286, EC 4.4.1.13). Catalysed by cysteine-S-conjugate beta-lyase: patB (ESOMN_v1c03260).
  S-Adenosyl-L-homocysteine => S-Ribosyl-L-homocysteine. S-Adenosyl-L-homocysteine + H2O <=> S-Ribosyl-L-homocysteine + Adenine (R00194, EC 3.2.2.9). Catalysed by adenosylhomocysteine nucleosidase: mtn.
  L-Cysteine <=> Pyruvate. L-Cysteine + H2O <=> Hydrogen sulfide + Pyruvate + Ammonia (R00782, EC 4.4.1.13). Catalysed by cysteine-S-conjugate beta-lyase: patB.
  Mercaptopyruvate => 3-Mercaptolactate. 3-Mercaptolactate + NAD+ <=> Mercaptopyruvate + NADH + H+ (R03104, EC 1.1.1.27). Catalysed by L-lactate dehydrogenase: ldh (ESOMN_v1c03560).
  L-Cystine => Thiocysteine. L-Cystine + H2O <=> Pyruvate + Ammonia + Thiocysteine (R02408, EC 4.4.1.13). Catalysed by cysteine-S-conjugate beta-lyase: patB.

Name of this pathway: Cysteine and methionine metabolism - Williamsoniiplasma somnilux
KEGG pathway esx00270
Class: Metabolism > Amino acid metabolism
